Organism: Eremomyces bilateralis CBS 781.70. Proteins placed by automatic annotation (unreviewed entries).

Member: trimethyllysine dioxygenase (EC 1.14.11.8). Genes: P152DRAFT_395936 (A0A6G1G503)
  N(6),N(6),N(6)-trimethyl-L-lysine + 2-oxoglutarate + O2 = (3S)-3-hydroxy-N(6),N(6),N(6)-trimethyl-L-lysine + succinate + CO2 [RHEA:14181]

Pathway: carnitine biosynthesis (amine and polyamine biosynthesis) in Eremomyces bilateralis CBS 781.70.
